Pathway: neddylation pathway
Species: Pan paniscus
Database: Rat Genome Database Pathway Ontology annotations
Description: A pathway of protein modification via conjugation with Nedd8 - a ubiquitin-like protein. All Nedd8 targets appear to be members of the cullin family. Cullins participate in the assembly of various E3 ligase complexes. The neddylation pathway is important for embryogenesis and cell cycle control in metazoa, embryonic development in animals.
Identifier: PW:0000435
Parent terms: is a protein modification pathway via conjugation with ubiquitin and ubiqutin-like molecules
Evidence codes: ISO sequence orthology

Genes annotated directly (10):
- CUL5 (cullin 5): ISO PMID:15021886
- CUL7 (cullin 7): ISO PMID:15021886
- NEDD8 (NEDD8 ubiquitin like modifier): ISO PMID:15180522
- NAE1 (NEDD8 activating enzyme E1 subunit 1): ISO PMID:9694792
- CAND1 (cullin associated and neddylation dissociated 1): ISO PMID:15209382
- RBX1 (ring-box 1): ISO PMID:15966899
- CUL2 (cullin 2): ISO PMID:11818338
- UBE2M (ubiquitin conjugating enzyme E2 M): ISO PMID:15694336
- UBA3 (ubiquitin like modifier activating enzyme 3): ISO PMID:11818503
- CUL1 (cullin 1): ISO PMID:10772955
